Organism: Achromobacter dolens. Proteins placed by automatic annotation (unreviewed entries).

Sub-pathway: (S)-malate from isocitrate
Step 2 of 2: malate synthase (EC 2.3.3.9). Genes: glcB (LMG26841_04305, A0A6S7E6B1)
  glyoxylate + acetyl-CoA + H2O = (S)-malate + CoA + H(+) [RHEA:18181]

Pathway: glyoxylate cycle (carbohydrate metabolism) in Achromobacter dolens.
